Pathway: Sulfur relay system - Alloactinosynnema sp. L-07
KEGG pathway alo04122
Organism: Alloactinosynnema sp. L-07 (Prokaryotes > Bacteria > Actinomycetota > Alloactinosynnema)
The steps and any description are KEGG's general ones. This genome's genes are matched to them by orthology.
Class: Genetic Information Processing > Folding, sorting and degradation

Interactions and regulation (reference wiring, genes placed by orthology)
  Key: -> activation, -| inhibition, => induced expression, =| repressed expression, --- binding, -+- dissociation, ..> indirect effect, -/- lost interaction, ... state change.
  CRK57743 [iscS]/CRK58922 [iscS] -> CRK55792 [TST]/CRK60410 [TST]
  CRK57743 [iscS]/CRK58922 [iscS] -> CRK61770 [moeZR]

Genes
  CRK58921: tRNA-specific 2-thiouridylase MnmA [K00566; EC 2.8.1.13]
  CRK55792: Thiosulfate sulfurtransferase, rhodanese [K01011; EC 2.8.1.1, 2.8.1.2]
  CRK60410: Thiosulfate sulfurtransferase, rhodanese [K01011; EC 2.8.1.1, 2.8.1.2]
  CRK61240: sulfur carrier protein [K03154]
  CRK61284: Molybdenum cofactor biosynthesis protein MoaC [K03637; EC 4.6.1.17]
  CRK61290: Molybdenum cofactor biosynthesis protein MoaA [K03639; EC 4.1.99.22]
  CRK57743: Cysteine desulfurase [K04487; EC 2.8.1.7]
  CRK58922: Cysteine desulfurase [K04487; EC 2.8.1.7]
  CRK62181: Mov34/MPN/PAD-1 family protein [K21140; EC 3.13.1.6]
  CRK61770: Sulfur carrier protein adenylyltransferase ThiF [K21147; EC 2.7.7.80, 2.7.7.-, 2.8.1.11, 2.8.1.-]
  CRK62183: Cysteine synthase B [K21148; EC 2.5.1.113]
